Organism: Limisphaera ngatamarikiensis. Proteins placed by automatic annotation (unreviewed entries).

Member: lipid IVA 3-deoxy-D-manno-octulosonic acid transferase (EC 2.4.99.12). Genes: G4L39_04730 (A0A6M1RMC2)
  lipid IVA (E. coli) + CMP-3-deoxy-beta-D-manno-octulosonate = alpha-Kdo-(2->6)-lipid IVA (E. coli) + CMP + H(+) [RHEA:28066]

Pathway: LPS core biosynthesis (bacterial outer membrane biogenesis) in Limisphaera ngatamarikiensis.
